Citrate cycle (TCA cycle) - Methanohalophilus halophilus
KEGG pathway mhaz00020
Organism: Methanohalophilus halophilus (Prokaryotes > Archaea > Methanobacteriota > Methanohalophilus)
The steps and any description are KEGG's general ones. This genome's genes are matched to them by orthology.
Class: Metabolism > Carbohydrate metabolism

The citrate cycle (TCA cycle, Krebs cycle) is an important aerobic pathway for the final steps of the oxidation of carbohydrates and fatty acids. The cycle starts with acetyl-CoA, the activated form of acetate, derived from glycolysis and pyruvate oxidation for carbohydrates and from beta oxidation of fatty acids. The two-carbon acetyl group in acetyl-CoA is transferred to the four-carbon compound of oxaloacetate to form the six-carbon compound of citrate. In a series of reactions two carbons in citrate are oxidized to CO2 and the reaction pathway supplies NADH for use in the oxidative phosphorylation and other metabolic processes. The pathway also supplies important precursor metabolites including 2-oxoglutarate. At the end of the cycle the remaining four-carbon part is transformed back to oxaloacetate. According to the genome sequence data, many organisms seem to lack genes for the full cycle, but contain genes for specific segments.

## Citrate cycle, first carbon oxidation, oxaloacetate => 2-oxoglutarate (module M00010, complete in this genome)
Step 1: Oxaloacetate + Acetyl-CoA <=> Citrate. Citrate + CoA <=> Acetyl-CoA + H2O + Oxaloacetate (R00351, EC 2.3.3.3). Catalysed by citrate (Re)-synthase: BHR79_00505.
Step 2: Citrate <=> Isocitrate. Citrate <=> cis-Aconitate + H2O (R01325, EC 4.2.1.3). Catalysed by aconitate hydratase: BHR79_01030. Then: Isocitrate <=> cis-Aconitate + H2O (R01900, EC 4.2.1.3). Catalysed by aconitate hydratase: BHR79_01030. Alternatively: Citrate <=> Isocitrate (R01324, EC 4.2.1.3). Catalysed by aconitate hydratase: BHR79_01030.
Step 3: Isocitrate <=> 2-Oxoglutarate. Isocitrate + NAD+ <=> 2-Oxoglutarate + CO2 + NADH + H+ (R00709, EC 1.1.1.41). Catalysed by isocitrate dehydrogenase (NAD+): BHR79_00500.

## Citrate cycle (TCA cycle, Krebs cycle) (module M00009, partly present)
Step 1: Acetyl-CoA + Oxaloacetate <=> Citrate. Reaction R00351 (BHR79_00505), as in step 1 of module M00010.
Step 2: Citrate <=> Isocitrate. Reaction R01325 (BHR79_01030), as in step 2 of module M00010. Then: Reaction R01900 (BHR79_01030), as in step 2 of module M00010. Alternatively: Reaction R01324 (BHR79_01030), as in step 2 of module M00010.
Step 3: Isocitrate <=> 2-Oxoglutarate. Reaction R00709 (BHR79_00500), as in step 3 of module M00010.
Step 4: 2-Oxoglutarate + Enzyme N6-(lipoyl)lysine => [Dihydrolipoyllysine-residue succinyltransferase] S-succinyldihydrolipoyllysine. Reaction R00621 then R03316 or R01700. No gene is listed for this step.
Step 5: [Dihydrolipoyllysine-residue succinyltransferase] S-succinyldihydrolipoyllysine <=> Succinyl-CoA + Enzyme N6-(dihydrolipoyl)lysine. Reaction R02570. No gene is listed for this step.
Step 6: Enzyme N6-(dihydrolipoyl)lysine <=> Enzyme N6-(lipoyl)lysine. Reaction R07618. No gene is listed for this step.
- Alternative to steps 4-5: 2-Oxoglutarate <=> Succinyl-CoA. 2 Reduced ferredoxin + Succinyl-CoA + CO2 + 2 H+ <=> 2 Oxidized ferredoxin + 2-Oxoglutarate + CoA (R01197, EC 1.2.7.11, 1.2.7.3). Catalysed by 2-oxoglutarate/2-oxoacid ferredoxin oxidoreductase subunit alpha: BHR79_00695; 2-oxoglutarate/2-oxoacid ferredoxin oxidoreductase subunit beta: BHR79_00690.
Step 7: Succinyl-CoA <=> Succinate. Reaction R00405 or R00432 or R00727 or R10343. No gene is listed for this step.
Step 8: Succinate <=> Fumarate. Quinone + Succinate <=> Hydroquinone + Fumarate (R02164, EC 1.3.5.1). Catalysed by succinate dehydrogenase flavoprotein subunit: BHR79_10065; succinate dehydrogenase iron-sulfur subunit: BHR79_10060.
Step 9: Fumarate <=> (S)-Malate. (S)-Malate <=> Fumarate + H2O (R01082, EC 4.2.1.2). Catalysed by fumarate hydratase subunit alpha: BHR79_07120; fumarate hydratase subunit beta: BHR79_07125.
Step 10: (S)-Malate <=> Oxaloacetate. (S)-Malate + NAD+ <=> Oxaloacetate + NADH + H+ (R00342, EC 1.1.1.37). Catalysed by malate dehydrogenase: BHR79_07980.

## Further reactions
- Pyruvate <=> Acetyl-CoA. 2 Reduced ferredoxin + Acetyl-CoA + CO2 + 2 H+ <=> 2 Oxidized ferredoxin + Pyruvate + CoA (R01196, EC 1.2.7.1, 1.2.7.11). Catalysed by pyruvate ferredoxin oxidoreductase alpha subunit: porA (BHR79_01740); pyruvate ferredoxin oxidoreductase beta subunit: BHR79_01735; pyruvate ferredoxin oxidoreductase delta subunit: BHR79_01745; pyruvate ferredoxin oxidoreductase gamma subunit: BHR79_01750; 2-oxoglutarate/2-oxoacid ferredoxin oxidoreductase subunit alpha: BHR79_00695; 2-oxoglutarate/2-oxoacid ferredoxin oxidoreductase subunit beta: BHR79_00690.
- Pyruvate => Oxaloacetate. ATP + Pyruvate + HCO3- <=> ADP + Orthophosphate + Oxaloacetate (R00344, EC 6.4.1.1). Catalysed by pyruvate carboxylase subunit A: BHR79_00260; pyruvate carboxylase subunit B: BHR79_00265.

## Compounds on the reference map, across all species
Pyruvate; Acetyl-CoA; 2-Oxoglutarate; Oxaloacetate; Succinate; Thiamin diphosphate; Phosphoenolpyruvate; Succinyl-CoA; Fumarate; (S)-Malate; Citrate; Isocitrate; cis-Aconitate; 2-(alpha-Hydroxyethyl)thiamine diphosphate; Oxalosuccinate; 3-Carboxy-1-hydroxypropyl-ThPP; Enzyme N6-(lipoyl)lysine; Enzyme N6-(dihydrolipoyl)lysine; [Dihydrolipoyllysine-residue succinyltransferase] S-succinyldihydrolipoyllysine; [Dihydrolipoyllysine-residue acetyltransferase] S-acetyldihydrolipoyllysine

## Modules complete in this genome
- Citrate cycle, first carbon oxidation, oxaloacetate => 2-oxoglutarate (M00010)
- Pyruvate oxidation, pyruvate => acetyl-CoA (M00307)

## Related pathways
- Glycolysis / Gluconeogenesis; Fatty acid degradation; Oxidative phosphorylation; Arginine biosynthesis; Alanine, aspartate and glutamate metabolism; Valine, leucine and isoleucine degradation; Tyrosine metabolism; D-Amino acid metabolism; Glyoxylate and dicarboxylate metabolism
